Pathway: Human immunodeficiency virus 1 infection - Camelus ferus (Wild Bactrian camel)
KEGG pathway cfr05170
Organism: Camelus ferus (Wild Bactrian camel) (Eukaryotes > Animals > Mammals > Artiodactyla)
Genes are placed on KEGG's reference pathway by orthology. The organism may not use every step.
Class: Human Diseases > Infectious disease: viral

Human immunodeficiency virus type 1 (HIV-1) , the causative agent of AIDS (acquired immunodeficiency syndrome), is a lentivirus belonging to the Retroviridae family. The primary cell surface receptor for HIV-1, the CD4 protein, and the co-receptor for HIV-1, either CCR5 or CXCR4, are found on macrophages and T lymphocytes. At the earliest step, sequential binding of virus envelope (Env) glycoprotein gp120 to CD4 and the co-receptor CCR5 or CXCR4 facilitates HIV-1 entry and has the potential to trigger critical signaling that may favor viral replication. At advanced stages of the disease, HIV-1 infection results in dramatic induction of T-cell (CD4+ T and CD8+ T cell) apoptosis both in infected and uninfected bystander T cells, a hallmark of HIV-1 pathogenesis. On the contrary, macrophages are resistant to the cytopathic effect of HIV-1 and produce virus for longer periods of time.

Interactions and regulation (reference wiring, genes placed by orthology)
* BTRC group (BTRC, FBXW11, SKP1, CUL1, RBX1) inhibits CD4 by ubiquitination.
* PTK2B binds PXN and CRK/CRKL.
* CXCR4 activates GNAI3 group (GNAI3, GNAI1, GNAI2, GNAO1), GNAQ/GNA11 and GNB1 group (GNB1, GNB2, GNB3, GNB4, GNB5, GNG2, GNG3, GNG4, GNG5, GNG7, GNG8, GNG10, GNG11, GNG14, GNG12, GNG13, GNGT1, GNGT2, 116660433 [GNG4]).
* CXCR4 indirectly activates TNF.
* GNAI3 group activates PIK3CD group (PIK3CD, PIK3CB, PIK3CA, PIK3R2, PIK3R1, 102505690 [PIK3R1_2_3]).
* PIK3CD group activates Phosphatidylinositol-3,4,5-trisphosphate.
* PIK3CD group activates HRAS/KRAS/NRAS.
* Phosphatidylinositol-3,4,5-trisphosphate activates AKT2 group (AKT2, AKT3, AKT1, 102519101 [AKT]).
* AKT2 group inhibits BAD by phosphorylation.
* AKT2 group indirectly activates MTOR and NFKB1/RELA.
* MTOR activates RPS6KB1/RPS6KB2 by phosphorylation.
* NFKB1/RELA indirectly activates FOS/JUN.
* HRAS/KRAS/NRAS activates RAF1.
* RAF1 activates MAP2K1/MAP2K2 by phosphorylation.
* MAP2K1/MAP2K2 activates MAPK1/MAPK3 by phosphorylation.
* GNAQ/GNA11 activates PLCG1/PLCG2.
* PLCG1/PLCG2 activates D-myo-Inositol 1,4,5-trisphosphate and Diacylglycerol.
* Diacylglycerol indirectly activates PRKCA/PRKCB/PRKCG.
* D-myo-Inositol 1,4,5-trisphosphate activates ITPR1/ITPR2/ITPR3.
* TNF activates TNFRSF1B.
* TNFRSF1B indirectly inhibits BCL2L1.
* GNB1 group activates RAC1/RAC2/RAC3.
* RAC1/RAC2/RAC3 activates PAK1 group (PAK1, PAK2, PAK3, PAK4, PAK5, PAK6).
* PAK1 group activates LIMK1/LIMK2.
* LIMK1/LIMK2 activates CFL1/CFL2.
* CCR5 activates GNAI3 group, GNAQ/GNA11 and GNB1 group.
* CCR5 indirectly activates TNF.
* Calcium cation activates CALML6 group (CALML6, CALM2, CALM1, CALM3, CALML4, 102518712 [CALM]) and PRKCA/PRKCB/PRKCG.
* CALML6 group binds PPP3CA group (PPP3CA, PPP3CB, PPP3CC, PPP3R2, PPP3R1).
* PPP3CA group activates NFATC1 group (NFATC1, NFATC2, NFATC3, NFATC4) by dephosphorylation.
* TLR2 activates MYD88.
* MYD88 activates the complex of IRAK1 + IRAK4.
* The complex of IRAK1 + IRAK4 activates TRAF6.
* TRAF6 activates the complex of MAP3K7 + TAB1 + TAB2.
* The complex of MAP3K7 + TAB1 + TAB2 activates CHUK/IKBKB/IKBKG.
* The complex of MAP3K7 + TAB1 + TAB2 indirectly activates MAPK1/MAPK3, MAPK14 group (MAPK14, MAPK13, MAPK12, MAPK11) and MAPK8/MAPK10/MAPK9.
* MAPK14 group activates FOS/JUN.
* FOS/JUN induces expression of TNF.
* TLR4 activates MYD88.
* NFKB1/RELA induces expression of 102512333 [IFNA] group (102512333 [IFNA], 102513056 [IFNA], 102513158 [IFNA], 102516460 [IFNA], 102519964 [IFNA], 106730619 [IFNA], 116663075 [IFNA], 116663078 [IFNA]), IFNB1 and TNF.
* CGAS activates Cyclic GMP-AMP.
* Cyclic GMP-AMP activates STING1.
* STING1 activates TBK1.
* TBK1 activates IRF3 by phosphorylation.
* IRF3 induces expression of 102512333 [IFNA] group, IFNB1, 102512329 [APOBEC3], SAMHD1, 102506555 [TRIM5] and BST2.
* TNF activates TNFRSF1A.
* TNFRSF1A activates the complex of RIPK1 + TRADD + TRAF5 and the complex of FADD + TRADD.
* The complex of FADD + TRADD activates CASP8.
* CASP8 activates CASP3 and BID.
* BID activates 102512073 [BAX] and BAK1.
* BAK1 activates 102524306 [CYC]/116663281 [CYC]/116663681 [CYC].
* 102524306 [CYC]/116663281 [CYC]/116663681 [CYC] activates CASP9.
* CASP9 activates CASP3.
* 102512073 [BAX] activates 102524306 [CYC]/116663281 [CYC]/116663681 [CYC].
* The complex of RIPK1 + TRADD + TRAF5 + TRAF2 activates CHUK/IKBKB/IKBKG, MAP2K3/MAP2K6 and MAP2K7.
* MAP2K7 activates MAPK8/MAPK10/MAPK9 by phosphorylation.
* MAPK8/MAPK10/MAPK9 activates FOS/JUN.
* MAP2K3/MAP2K6 activates MAPK14 group by phosphorylation.
* FASLG activates FAS.
* FAS activates the complex of FADD + TRADD.
* BAD inhibits BCL2.
* BCL2 inhibits 102512073 [BAX] and BAK1.
* The complex of CUL4A/CUL4B + DDB1 + DCAF1 indirectly activates ATM/ATR.
* ATM/ATR activates CHEK1 by phosphorylation.
* CHEK1 activates WEE2/WEE1 by phosphorylation.
* CHEK1 inhibits CDC25C by phosphorylation.
* CDC25C activates CDK1 by dephosphorylation.
* WEE2/WEE1 inhibits CDK1 by phosphorylation.
* CD3E group (CD3E, CD3G, CD3D, CD247, 102514844 [TRAV]) indirectly inhibits FASLG.
* The complex of TAP1/TAP2 + TAPBP binds the complex of PDIA3 + CALR.
* The complex of PDIA3 + CALR binds 102504730 [MHC1] group (102504730 [MHC1], 102507402 [MHC1], 102508006 [MHC1], 102516242 [MHC1], 102517613 [MHC1], 106730534 [MHC1], 116658362 [MHC1], 116658363 [MHC1]).
* 102504730 [MHC1] group binds B2M/116664135 [B2M].
* 102504730 [MHC1] group changes state to 102504730 [MHC1] group.
* 102504730 [MHC1] group binds AP1B1 group (AP1B1, AP1G2, AP1G1, AP1M2, AP1M1, AP1S1, AP1S2, AP1S3).
* The complex of ELOB/102519398 [ELOB] + CUL5 + ELOC + RNF7 activates 102512329 [APOBEC3] by ubiquitination.

Genes
* PIK3CD (102518643): LOW QUALITY PROTEIN: phosphatidylinositol 4,5-bisphosphate 3-kinase catalytic subunit delta isoform [K00922; EC 2.7.1.153]
* PIK3CB (102519994): phosphatidylinositol 4,5-bisphosphate 3-kinase catalytic subunit beta isoform [K00922; EC 2.7.1.153]
* PIK3CA (102523502): phosphatidylinositol 4,5-bisphosphate 3-kinase catalytic subunit alpha isoform [K00922; EC 2.7.1.153]
* PLCG1 (102524452): 1-phosphatidylinositol 4,5-bisphosphate phosphodiesterase gamma-1 isoform X1 [K01116; EC 3.1.4.11]
* CDK1 (102511381): cyclin-dependent kinase 1 [K02087; EC 2.7.11.22, 2.7.11.23]
* BAD (102523295): bcl2-associated agonist of cell death isoform X2 [K02158]
* 102512073: ferritin light chain isoform X1 [K02159]
* BCL2 (102518434): apoptosis regulator Bcl-2 isoform X1 [K02161]
* CALML6 (102509134): LOW QUALITY PROTEIN: calmodulin-like protein 6 [K02183]
* CALM2 (102512134): calmodulin-2 [K02183]
* CALM1 (102512690): calmodulin-1 [K02183]
* CALM3 (102516816): calmodulin-3 [K02183]
* CALML4 (102517946): calmodulin-like protein 4 isoform X1 [K02183]
* 102518712: calmodulin [K02183]
* CASP3 (102520133): caspase-3 [K02187; EC 3.4.22.56]
* CHEK1 (102505566): serine/threonine-protein kinase Chk1 [K02216; EC 2.7.11.1]
* FADD (102519266): FAS-associated death domain protein [K02373]
* NFKB1 (102505905): nuclear factor NF-kappa-B p105 subunit isoform X1 [K02580]
* 102505690: phosphoinositide-3-kinase regulatory subunit alpha/beta/delta [K02649]
* PIK3R2 (102513205): phosphatidylinositol 3-kinase regulatory subunit beta isoform X1 [K02649]
* PIK3R1 (102520923): phosphatidylinositol 3-kinase regulatory subunit alpha isoform X2 [K02649]
* PRKCA (102507832): protein kinase C alpha type isoform X1 [K02677; EC 2.7.11.13]
* HRAS (102524334): GTPase HRas isoform X1 [K02833]
* RIPK1 (102516401): receptor-interacting serine/threonine-protein kinase 1 isoform X1 [K02861; EC 2.7.11.1]
* SKP1 (102519293): S-phase kinase-associated protein 1 [K03094]
* TNF (102510424): tumor necrosis factor [K03156]
* TNFRSF1A (102508884): tumor necrosis factor receptor superfamily member 1A isoform X1 [K03158]
* TRADD (102508761): tumor necrosis factor receptor type 1-associated DEATH domain protein [K03171]
* TRAF2 (102511649): TNF receptor-associated factor 2 isoform X1 [K03173; EC 2.3.2.27]
* TRAF6 (102520181): TNF receptor-associated factor 6 [K03175; EC 2.3.2.27]
* CUL1 (102517054): cullin-1 [K03347]
* BTRC (102509669): F-box/WD repeat-containing protein 1A isoform X1 [K03362]
* FBXW11 (102521888): F-box/WD repeat-containing protein 11 isoform X5 [K03362]
* RBX1 (102515877): E3 ubiquitin-protein ligase RBX1 [K03868; EC 2.3.2.32]
* ELOC (102523003): elongin-C [K03872]
* ELOB (102503650): elongin-B [K03873]
* 102519398: elongin-B [K03873]
* CCR5 (102511990): C-C chemokine receptor type 5 [K04180]
* CXCR4 (102513077): C-X-C chemokine receptor type 4 [K04189]
* GNG14 (106729205): putative guanine nucleotide-binding protein G(I)/G(S)/G(O) subunit gamma-14 isoform X3 [K04347]
* GNG12 (106730424): guanine nucleotide-binding protein G(I)/G(S)/G(O) subunit gamma-12 [K04347]
* PPP3CA (102505131): serine/threonine-protein phosphatase 2B catalytic subunit alpha isoform isoform X1 [K04348; EC 3.1.3.16]
* PPP3CB (102513924): serine/threonine-protein phosphatase 2B catalytic subunit beta isoform isoform X1 [K04348; EC 3.1.3.16]
* PPP3CC (102515660): serine/threonine-protein phosphatase 2B catalytic subunit gamma isoform isoform X1 [K04348; EC 3.1.3.16]
* RAF1 (102517521): RAF proto-oncogene serine/threonine-protein kinase isoform X1 [K04366; EC 2.7.11.1]
* MAP2K1 (102515937): dual specificity mitogen-activated protein kinase kinase 1 [K04368; EC 2.7.12.2]
* MAP2K2 (102511209): dual specificity mitogen-activated protein kinase kinase 2 isoform X1 [K04369; EC 2.7.12.2]
* MAPK1 (102517586): mitogen-activated protein kinase 1 [K04371; EC 2.7.11.24]
* MAPK3 (102521659): mitogen-activated protein kinase 3 [K04371; EC 2.7.11.24]
* FOS (102519397): proto-oncogene c-Fos [K04379]
* FASLG (102503604): tumor necrosis factor ligand superfamily member 6 [K04389]
* FAS (102518538): tumor necrosis factor receptor superfamily member 6 isoform X1 [K04390]
* RAC1 (102516893): ras-related C3 botulinum toxin substrate 1 isoform X1 [K04392]
* CASP8 (102508224): caspase-8 [K04398; EC 3.4.22.61]
* CASP9 (102519816): caspase-9 isoform X1 [K04399; EC 3.4.22.62]
* TAB1 (102508813): TGF-beta-activated kinase 1 and MAP3K7-binding protein 1 [K04403]
* TAB2 (102516031): TGF-beta-activated kinase 1 and MAP3K7-binding protein 2 isoform X1 [K04404]
* PAK1 (102514942): serine/threonine-protein kinase PAK 1 [K04409; EC 2.7.11.1]
* PAK2 (102504877): serine/threonine-protein kinase PAK 2 [K04410; EC 2.7.11.1]
* MAP3K7 (102519538): mitogen-activated protein kinase kinase kinase 7 isoform X1 [K04427; EC 2.7.11.25]
* MAP2K7 (102506459): dual specificity mitogen-activated protein kinase kinase 7 isoform X1 [K04431; EC 2.7.12.2]
* MAP2K3 (102523780): dual specificity mitogen-activated protein kinase kinase 3 isoform X1 [K04432; EC 2.7.12.2]
* MAP2K6 (102519784): dual specificity mitogen-activated protein kinase kinase 6 [K04433; EC 2.7.12.2]
* CRK (102511476): adapter molecule crk isoform X1 [K04438]
* CRKL (102516584): crk-like protein [K04438]
* MAPK8 (102503577): mitogen-activated protein kinase 8 isoform X1 [K04440; EC 2.7.11.24]
* MAPK10 (102509448): mitogen-activated protein kinase 10 isoform X1 [K04440; EC 2.7.11.24]
* MAPK9 (102518561): mitogen-activated protein kinase 9 isoform X1 [K04440; EC 2.7.11.24]
* MAPK14 (102511078): mitogen-activated protein kinase 14 isoform X1 [K04441; EC 2.7.11.24]
* MAPK13 (102511298): mitogen-activated protein kinase 13 isoform X1 [K04441; EC 2.7.11.24]
* MAPK12 (102516847): mitogen-activated protein kinase 12 isoform X1 [K04441; EC 2.7.11.24]
* MAPK11 (102519781): mitogen-activated protein kinase 11 [K04441; EC 2.7.11.24]
* NFATC1 (102523589): nuclear factor of activated T-cells, cytoplasmic 1 isoform X1 [K04446]
* JUN (102516943): transcription factor AP-1 [K04448]
* AKT2 (102503460): RAC-beta serine/threonine-protein kinase isoform X1 [K04456; EC 2.7.11.1]
* AKT3 (102515350): RAC-gamma serine/threonine-protein kinase isoform X1 [K04456; EC 2.7.11.1]
* 102519101: RAC-gamma serine\/threonine-protein kinase-like [K04456; EC 2.7.11.1]
* AKT1 (106729149): LOW QUALITY PROTEIN: RAC-alpha serine/threonine-protein kinase [K04456; EC 2.7.11.1]
* CHUK (102503497): inhibitor of nuclear factor kappa-B kinase subunit alpha isoform X1 [K04467; EC 2.7.11.10]
* GNAO1 (102503533): guanine nucleotide-binding protein G(o) subunit alpha [K04534]
* GNB1 (102508170): guanine nucleotide-binding protein G(I)/G(S)/G(T) subunit beta-1 [K04536]
* GNB2 (102508739): guanine nucleotide-binding protein G(I)/G(S)/G(T) subunit beta-2 [K04537]
* GNB4 (102522482): guanine nucleotide-binding protein subunit beta-4 [K04538]
* GNB5 (102519051): guanine nucleotide-binding protein subunit beta-5 [K04539]
* GNG3 (102520601): guanine nucleotide-binding protein G(I)/G(S)/G(O) subunit gamma-3 [K04540]
* 116660433: guanine nucleotide-binding protein G(I)/G(S)/G(O) subunit gamma-4-like [K04541]
* GNG4 (116667292): guanine nucleotide-binding protein G(I)/G(S)/G(O) subunit gamma-4 [K04541]
* GNG5 (102504441): guanine nucleotide-binding protein G(I)/G(S)/G(O) subunit gamma-5 [K04542]
* GNG7 (116659069): guanine nucleotide-binding protein G(I)/G(S)/G(O) subunit gamma-7 [K04543]
* GNG8 (106728499): guanine nucleotide-binding protein G(I)/G(S)/G(O) subunit gamma-8 isoform X1 [K04544]
* GNG10 (116663227): guanine nucleotide-binding protein G(I)/G(S)/G(O) subunit gamma-10 [K04545]
* GNG11 (116664980): guanine nucleotide-binding protein G(I)/G(S)/G(O) subunit gamma-11 [K04546]
* GNG13 (102506248): guanine nucleotide-binding protein G(I)/G(S)/G(O) subunit gamma-13 [K04547]
* GNGT1 (116665109): guanine nucleotide-binding protein G(T) subunit gamma-T1 [K04548]
* GNGT2 (106730907): guanine nucleotide-binding protein G(I)/G(S)/G(O) subunit gamma-T2 isoform X1 [K04549]
* BCL2L1 (102504996): bcl-2-like protein 1 isoform X2 [K04570]
* GNAI3 (102504487): guanine nucleotide-binding protein G(i) subunit alpha [K04630]
* GNAI1 (102518290): guanine nucleotide-binding protein G(i) subunit alpha-1 isoform X1 [K04630]
* GNAI2 (102522331): guanine nucleotide-binding protein G(i) subunit alpha-2 [K04630]
* GNAQ (102508547): guanine nucleotide-binding protein G(q) subunit alpha isoform X1 [K04634]
* GNA11 (102508599): guanine nucleotide-binding protein subunit alpha-11 [K04635]
* RPS6KB1 (102511731): ribosomal protein S6 kinase beta-1 isoform X1 [K04688; EC 2.7.11.1]
* RPS6KB2 (102518322): LOW QUALITY PROTEIN: ribosomal protein S6 kinase beta-2 [K04688; EC 2.7.11.1]
* BID (102522363): BH3-interacting domain death agonist isoform X1 [K04726]
* ATM (102511995): serine-protein kinase ATM isoform X1 [K04728; EC 2.7.11.1]
* MYD88 (102506575): myeloid differentiation primary response protein MyD88 isoform X1 [K04729]
* IRAK1 (102523767): interleukin-1 receptor-associated kinase 1 [K04730; EC 2.7.11.1]
* IRAK4 (102518467): interleukin-1 receptor-associated kinase 4 [K04733; EC 2.7.11.1]
* NFKBIA (102519409): NF-kappa-B inhibitor alpha [K04734]
* RELA (102506204): transcription factor p65 isoform X1 [K04735]
* ITPR1 (102521814): inositol 1,4,5-trisphosphate receptor type 1 isoform X1 [K04958]
* ITPR2 (102517295): inositol 1,4,5-trisphosphate receptor type 2 [K04959]
* ITPR3 (102524078): inositol 1,4,5-trisphosphate receptor type 3 isoform X1 [K04960]
* TNFRSF1B (102507931): tumor necrosis factor receptor superfamily member 1B isoform X1 [K05141]
* TBK1 (102514948): serine/threonine-protein kinase TBK1 isoform X1 [K05410; EC 2.7.11.10]
* IRF3 (102506077): interferon regulatory factor 3 isoform X1 [K05411]
* 102512333: interferon alpha-1-like [K05414]
* 102513056: interferon alpha-3-like [K05414]
* 102513158: LOW QUALITY PROTEIN: interferon alpha-14 [K05414]
* 102516460: interferon alpha-14-like [K05414]
* 102519964: interferon alpha-1-like [K05414]
* 106730619: LOW QUALITY PROTEIN: interferon alpha-14-like [K05414]
* 116663075: interferon alpha-1-like [K05414]
* 116663078: interferon alpha-1-like [K05414]
* IFNB1 (102513411): interferon beta [K05415]
* TAP1 (102506212): antigen peptide transporter 1 [K05653; EC 7.4.2.14]
* TAP2 (102519383): antigen peptide transporter 2 [K05654; EC 7.4.2.14]
* PAK3 (102517603): serine/threonine-protein kinase PAK 3 isoform X1 [K05733; EC 2.7.11.1]
* PAK4 (102522034): serine/threonine-protein kinase PAK 4 [K05734; EC 2.7.11.1]
* PAK6 (102521615): serine/threonine-protein kinase PAK 6 isoform X1 [K05735; EC 2.7.11.1]
* PAK5 (102512936): serine/threonine-protein kinase PAK 5 [K05736; EC 2.7.11.1]
* LIMK1 (102514976): LIM domain kinase 1 isoform X1 [K05743; EC 2.7.11.1]
* LIMK2 (102512622): LIM domain kinase 2 isoform X2 [K05744; EC 2.7.11.1]
* PXN (102517844): paxillin isoform X1 [K05760]
* CFL1 (102513237): cofilin-1 [K05765]
* CFL2 (102518448): cofilin-2 isoform X2 [K05765]
* PLCG2 (102514470): 1-phosphatidylinositol 4,5-bisphosphate phosphodiesterase gamma-2 isoform X1 [K05859; EC 3.1.4.11]
* CDC25C (102516690): M-phase inducer phosphatase 3 isoform X1 [K05867; EC 3.1.3.48]
* CCNB1 (102522147): LOW QUALITY PROTEIN: G2/mitotic-specific cyclin-B1 [K05868]
* PTK2B (102520664): protein-tyrosine kinase 2-beta isoform X1 [K05871; EC 2.7.10.2]
* PPP3R2 (106729683): calcineurin subunit B type 2 [K06268]
* PPP3R1 (116669020): calcineurin subunit B type 1 [K06268]
* CD3D (102505672): T-cell surface glycoprotein CD3 delta chain [K06450]
* CD3E (102518964): T-cell surface glycoprotein CD3 epsilon chain [K06451]
* CD3G (102518706): T-cell surface glycoprotein CD3 gamma chain isoform X1 [K06452]
* CD247 (102508673): T-cell surface glycoprotein CD3 zeta chain isoform X1 [K06453]
* CD4 (102506854): T-cell surface glycoprotein CD4 [K06454]
* WEE2 (102503919): wee1-like protein kinase 2 [K06632; EC 2.7.11.1]
* WEE1 (102518509): wee1-like protein kinase isoform X1 [K06632; EC 2.7.11.1]
* ATR (102516904): serine/threonine-protein kinase ATR [K06640; EC 2.7.11.1]
* BST2 (102510559): bone marrow stromal antigen 2 [K06731]
* 102504730: patr class I histocompatibility antigen, B-1 alpha chain isoform X1 [K06751]
* 102507402: H-2 class I histocompatibility antigen, Q10 alpha chain [K06751]
* 102508006: BOLA class I histocompatibility antigen, alpha chain BL3-7 isoform X1 [K06751]
* 102516242: HLA class I histocompatibility antigen, B alpha chain-like isoform X1 [K06751]
* 102517613: patr class I histocompatibility antigen, A-126 alpha chain-like isoform X1 [K06751]
* 106730534: saoe class I histocompatibility antigen, A alpha chain-like isoform X1 [K06751]
* 116658362: BOLA class I histocompatibility antigen, alpha chain BL3-7-like isoform X1 [K06751]
* 116658363: LOW QUALITY PROTEIN: class I histocompatibility antigen, Gogo-B*0102 alpha chain-like [K06751]
* MTOR (102510836): serine/threonine-protein kinase mTOR isoform X1 [K07203; EC 2.7.11.1]
* IKBKB (102508142): inhibitor of nuclear factor kappa-B kinase subunit beta [K07209; EC 2.7.11.10]
* IKBKG (102519782): NF-kappa-B essential modulator isoform X1 [K07210]
* GNB3 (102509553): guanine nucleotide-binding protein G(I)/G(S)/G(T) subunit beta-3 [K07825]
* GNG2 (106730449): guanine nucleotide-binding protein G(I)/G(S)/G(O) subunit gamma-2 [K07826]
* KRAS (102516372): GTPase KRas isoform X1 [K07827]
* NRAS (102509562): GTPase NRas [K07828]
* RAC2 (102519112): ras-related C3 botulinum toxin substrate 2 isoform X1 [K07860]
* RAC3 (102508710): ras-related C3 botulinum toxin substrate 3 isoform X1 [K07861]
* B2M (102506049): beta-2-microglobulin [K08055]
* 116664135: beta-2-microglobulin [K08055]
* PDIA3 (102509147): protein disulfide-isomerase A3 [K08056; EC 5.3.4.1]
* CALR (102514762): calreticulin [K08057]
* TAPBP (106729091): TAP binding protein (tapasin) [K08058]
* 102524306: cytochrome c [K08738]
* 116663281: cytochrome c [K08738]
* 116663681: cytochrome c [K08738]
* TRAF5 (102507430): TNF receptor-associated factor 5 isoform X1 [K09849]
* TLR2 (102523960): toll-like receptor 2 isoform X1 [K10159]
* TLR4 (102522349): toll-like receptor 4 isoform X1 [K10160]
* CUL4A (102519353): cullin-4A [K10609]
* CUL4B (102520399): cullin-4B isoform X1 [K10609]
* DDB1 (102524200): DNA damage-binding protein 1 [K10610]
* RNF7 (102513293): RING-box protein 2 [K10611]
* CUL5 (102514668): cullin 5 [K10612]
* 102506555: tripartite motif-containing protein 5-like isoform X1 [K10648; EC 2.3.2.27]
* 102514844: T cell receptor alpha chain V region [K10784]
* DCAF1 (102517813): DDB1- and CUL4-associated factor 1 [K11789; EC 2.7.11.1]
* AP1G2 (102515799): AP-1 complex subunit gamma-1 [K12391]
* AP1G1 (102516536): AP-1 complex subunit gamma-1 [K12391]
* AP1B1 (102521716): AP-1 complex subunit beta-1 [K12392]
* AP1M2 (102504335): AP-1 complex subunit mu [K12393]
* AP1M1 (102519111): AP-1 complex subunit mu [K12393]
* AP1S1 (102505439): AP-1 complex subunit sigma 1/2 [K12394]
* AP1S2 (102507282): AP-1 complex subunit sigma 1/2 [K12394]
* AP1S3 (102514737): AP-1 complex subunit sigma-3 [K12395]
* STING1 (102506411): stimulator of interferon genes protein [K12654]
* BAK1 (102513729): bcl-2 homologous antagonist/killer isoform X1 [K14021]
* NFATC2 (102521501): nuclear factor of activated T-cells, cytoplasmic 2 isoform X1 [K17332]
* NFATC3 (102514634): nuclear factor of activated T-cells, cytoplasmic 3 isoform X1 [K17333]
* NFATC4 (102506833): nuclear factor of activated T-cells, cytoplasmic 4 [K17334]
* CGAS (102523852): cyclic GMP-AMP synthase isoform X1 [K17834; EC 2.7.7.86]
* 102512329: LOW QUALITY PROTEIN: DNA dC->dU-editing enzyme APOBEC-3F [K18750; EC 3.5.4.-]
* PRKCB (102511859): protein kinase C beta type isoform X1 [K19662; EC 2.7.11.13]
* PRKCG (102513516): protein kinase C gamma type [K19663; EC 2.7.11.13]
* CCNB2 (102523319): G2/mitotic-specific cyclin-B2 [K21770]
* CCNB3 (102521221): G2/mitotic-specific cyclin-B3 [K21771]
* SAMHD1 (102508787): deoxynucleoside triphosphate triphosphohydrolase SAMHD1 [K22544; EC 3.1.5.-]
* TAPBPL (102504545): tapasin-related protein [K28445]
